7-cyano-7-deazaguanine biosynthesis in Streptomyces spongiae

Class: Purine metabolism. Proteins placed by automatic annotation (unreviewed entries).

Member: 6-carboxytetrahydropterin synthase (EC 4.1.2.50). Genes: FNH08_35985 (A0A5N8XT20)
  7,8-dihydroneopterin 3'-triphosphate + H2O = 6-carboxy-5,6,7,8-tetrahydropterin + triphosphate + acetaldehyde + 2 H(+) [RHEA:27966]
